Organism: Eubacterium oxidoreducens. Proteins placed by automatic annotation (unreviewed entries).

Sub-pathway: iminoaspartate from L-aspartate (oxidase route)
Step 1 of 1: L-aspartate oxidase (EC 1.4.3.16). Genes: SAMN02910417_00857 (A0A1G6AQL3)
  L-aspartate + O2 = iminosuccinate + H2O2 [RHEA:25876]

Sub-pathway: nicotinate D-ribonucleotide from nicotinate
Step 1 of 1: nicotinate phosphoribosyltransferase (EC 6.3.4.21). Genes: SAMN02910417_02215 (A0A1G6CA36)
  5-phospho-alpha-D-ribose 1-diphosphate + nicotinate + ATP + H2O = nicotinate beta-D-ribonucleotide + ADP + phosphate + diphosphate [RHEA:36163]

Sub-pathway: quinolinate from iminoaspartate
Step 1 of 1: quinolinate synthase (EC 2.5.1.72). Genes: SAMN02910417_00858 (A0A1G6AR56)
  iminosuccinate + dihydroxyacetone phosphate = quinolinate + phosphate + 2 H2O + H(+) [RHEA:25888]

Sub-pathway: nicotinate D-ribonucleotide from quinolinate
Step 1 of 1: nicotinate-nucleotide diphosphorylase (carboxylating) (EC 2.4.2.19). Genes: SAMN02910417_00856 (A0A1G6AQU9)
  nicotinate beta-D-ribonucleotide + CO2 + diphosphate = quinolinate + 5-phospho-alpha-D-ribose 1-diphosphate + 2 H(+) [RHEA:12733]

Sub-pathway: deamido-NAD(+) from nicotinate D-ribonucleotide
Step 1 of 1: nicotinate-nucleotide adenylyltransferase (EC 2.7.7.18). Genes: nadD (SAMN02910417_00696, A0A1G6ALY8)
  nicotinate beta-D-ribonucleotide + ATP + H(+) = deamido-NAD(+) + diphosphate [RHEA:22860]

Sub-pathway: NAD(+) from deamido-NAD(+) (L-Gln route)
Step 1 of 1: NAD(+) synthase (glutamine-hydrolyzing) (EC 6.3.5.1). Genes: nadE (SAMN02910417_01580, A0A1G6BKU0)
  deamido-NAD(+) + L-glutamine + ATP + H2O = L-glutamate + AMP + diphosphate + NAD(+) + H(+) [RHEA:24384]

Pathway: NAD(+) biosynthesis (cofactor biosynthesis) in Eubacterium oxidoreducens.
